CREB1 phosphorylation through NMDA receptor-mediated activation of RAS signaling

Organism: Bos taurus
Source: Reactome R-BTA-442742; GO: chemical synaptic transmission (GO:0007268)

Inferred computationally, by protein orthology, from the curated human pathway; names of forms and residue numbers follow that pathway's proteins.

PMID: 12819448

Parent pathway: Post NMDA receptor activation events
Contains the pathways:
- RSK activation

Steps:

Reaction 1: Phosphorylation of CREB1 by ribosomal protein S6 kinases (RSKs)
Equation: ATP + CREB1 => phospho-CREB1 + ADP
Compartment: nucleoplasm
Catalysed by: p-S221,T359,S363,S380,T573,T732-RSK, protein serine/threonine kinase activity (EC 2.7.11.-)
Where:
  phospho-CREB1: with O-phospho-L-serine at 133
  p-S221,T359,S363,S380,T573,T732-RSK = any of phospho-RPS6KA1, p-S218,T356,S360,S377,T570,T730-RPS6KA2, p-S227,T365,S369,S386,T577,T737-RPS6KA3, p-S232,T368,S372,S389,T581,S742-RPS6KA6
  phospho-RPS6KA1: with O-phospho-L-serine at 221, O-phospho-L-serine at 363, O-phospho-L-serine at 380, O-phospho-L-serine at 732, O-phospho-L-threonine at 359, O-phospho-L-threonine at 573
  p-S218,T356,S360,S377,T570,T730-RPS6KA2: with O-phospho-L-serine at 218, O-phospho-L-threonine at 356, O-phospho-L-serine at 360, O-phospho-L-serine at 377, O-phospho-L-threonine at 570, O-phospho-L-threonine at 730
  p-S227,T365,S369,S386,T577,T737-RPS6KA3: with O-phospho-L-serine at 227, O-phospho-L-threonine at 365, O-phospho-L-serine at 369, O-phospho-L-serine at 386, O-phospho-L-threonine at 577, O-phospho-L-threonine at 737
  p-S232,T368,S372,S389,T581,S742-RPS6KA6: with O-phospho-L-serine at 232, O-phospho-L-threonine at 368, O-phospho-L-serine at 372, O-phospho-L-serine at 389, O-phospho-L-threonine at 581, O-phospho-L-serine at 742
PMID: 9770464, 11160957, 12842905, 11698596

Genes (sub-pathways included) (5): CREB1, RPS6KA1, RPS6KA2, RPS6KA3, RPS6KA6